A KEGG organism pathway
Organism: Gordonia iterans (Prokaryotes > Bacteria > Actinomycetota > Gordonia)
Derived from the reference map by orthology, which does not show that the pathway is active here.

Genes
- C6V83_00835: Ku protein [K10979]
- C6V83_00850: ATP-dependent DNA ligase [K01971; EC 6.5.1.1]

The pathway described above: Non-homologous end-joining - Gordonia iterans
KEGG pathway git03450
Class: Genetic Information Processing > Replication and repair
